Target: A0A8I6A263
Organism: Rattus norvegicus (translated from human by orthology)
Identifier: A0A8I6A263

Regulation collected from pathway and interaction resources:
A6JJR8 acts on A0A8I6A263 [HPRD, PhosphoPoint, SPIKE; PMID 9878398, 16189514]
Mapk8 inhibits A0A8I6A263 [InnateDB, PhosphoSite, SIGNOR, iPTMnet; PMID 20510162]
Binding partners, no direction known: A0A8I6A263 [HINT, HPRD; PMID 10852899]; Aimp2 [HINT, HPRD, HuRI, IntAct; PMID 33961781, 12729910, 12819782, 9878398, 25416956]; Optn [HINT, HuRI; PMID 33961781]; Rars1 [BioGRID, HINT, HPRD, HuRI, Lit-BM-17; PMID 10358004, 17443684, 25288775, 33961781]